A KEGG organism pathway
Organism: Caproicibacter fermentans (Prokaryotes > Bacteria > Clostridia > Caproicibacter)
Genes are placed on KEGG's reference pathway by orthology. The organism may not use every step.

## Reaction sequence 1
(1) L-Aspartate => 4-Phospho-L-aspartate. ATP + L-Aspartate <=> ADP + 4-Phospho-L-aspartate (R00480, EC 2.7.2.4). Catalysed by aspartate kinase: HCR03_05445.
(2) 4-Phospho-L-aspartate => L-Aspartate 4-semialdehyde. L-Aspartate 4-semialdehyde + Orthophosphate + NADP+ <=> 4-Phospho-L-aspartate + NADPH + H+ (R02291, EC 1.2.1.11). Catalysed by aspartate-semialdehyde dehydrogenase: asd (HCR03_02700).
(3) L-Aspartate 4-semialdehyde <=> L-Homoserine. L-Homoserine + NAD+ <=> L-Aspartate 4-semialdehyde + NADH + H+ (R01773, EC 1.1.1.3). Catalysed by homoserine dehydrogenase: HCR03_05455. Alternatively: L-Homoserine + NADP+ <=> L-Aspartate 4-semialdehyde + NADPH + H+ (R01775, EC 1.1.1.3). Catalysed by homoserine dehydrogenase: HCR03_05455.
(4) L-Homoserine => O-Phospho-L-homoserine. ATP + L-Homoserine <=> ADP + O-Phospho-L-homoserine (R01771, EC 2.7.1.39). Catalysed by homoserine kinase: HCR03_05450.
(5) O-Phospho-L-homoserine => L-Threonine. O-Phospho-L-homoserine + H2O <=> L-Threonine + Orthophosphate (R01466, EC 4.2.3.1). Catalysed by threonine synthase: HCR03_03245.

## Reaction sequence 2
(1) Glycine + Lipoylprotein <=> [Protein]-S8-aminomethyldihydrolipoyllysine + CO2 (R03425, EC 1.4.4.2). Catalysed by glycine cleavage system P protein (glycine dehydrogenase) subunit 1: gcvPA (HCR03_06865); glycine cleavage system P protein (glycine dehydrogenase) subunit 2: gcvPB (HCR03_06870).
(2) [Protein]-S8-aminomethyldihydrolipoyllysine + Tetrahydrofolate <=> Dihydrolipoylprotein + 5,10-Methylenetetrahydrofolate + Ammonia (R04125, EC 2.1.2.10). Catalysed by glycine cleavage system T protein (aminomethyltransferase): gcvT (HCR03_06855).
(3) Dihydrolipoylprotein => Lipoylprotein. Dihydrolipoylprotein + NAD+ <=> Lipoylprotein + NADH + H+ (R03815, EC 1.8.1.4). Catalysed by dihydrolipoyl dehydrogenase: lpdA (HCR03_06880).
(4) From the substrate of step 2: Glycine + Tetrahydrofolate => Ammonia + 5,10-Methylenetetrahydrofolate. Glycine + Tetrahydrofolate + NAD+ <=> 5,10-Methylenetetrahydrofolate + Ammonia + CO2 + NADH + H+ (R01221, EC 1.4.1.27). Catalysed by glycine cleavage system P protein (glycine dehydrogenase) subunit 1: gcvPA; glycine cleavage system P protein (glycine dehydrogenase) subunit 2: gcvPB; dihydrolipoyl dehydrogenase: lpdA; glycine cleavage system T protein (aminomethyltransferase): gcvT; glycine cleavage system H protein: gcvH (HCR03_06860).

## Reaction sequence 3 (genes listed for only part of it)
(1) 3-Phospho-D-glycerate <=> 3-Phosphonooxypyruvate. 3-Phospho-D-glycerate + NAD+ <=> 3-Phosphonooxypyruvate + NADH + H+ (R01513, EC 1.1.1.95). Catalysed by D-3-phosphoglycerate dehydrogenase / 2-oxoglutarate reductase: HCR03_00635, HCR03_10060, HCR03_10290, HCR03_16865.
(2) 3-Phosphonooxypyruvate <=> O-Phospho-L-serine. O-Phospho-L-serine + 2-Oxoglutarate <=> 3-Phosphonooxypyruvate + L-Glutamate (R04173, EC 2.6.1.52). Catalysed by phosphoserine aminotransferase: serC (HCR03_10285).
(3) O-Phospho-L-serine => L-Serine. Reaction R00582. No gene is listed for this step.

## Further reactions
  Glycine <=> L-Serine. 5,10-Methylenetetrahydrofolate + Glycine + H2O <=> Tetrahydrofolate + L-Serine (R00945, EC 2.1.2.1). Catalysed by glycine hydroxymethyltransferase: HCR03_03565.
  L-Serine => Pyruvate. L-Serine <=> Pyruvate + Ammonia (R00220, EC 4.3.1.17, 4.3.1.19). Catalysed by L-serine dehydratase: sdaAB (HCR03_04385), sdaAA (HCR03_04390), sdaAB (HCR03_05895), sdaAA (HCR03_05900); threonine dehydratase: HCR03_10565.
  L-Threonine <=> Glycine. L-Threonine <=> Glycine + Acetaldehyde (R00751, EC 4.1.2.48). Catalysed by threonine aldolase: HCR03_15840.
  Glycine <=> L-Allothreonine. L-Allothreonine <=> Glycine + Acetaldehyde (R06171, EC 4.1.2.48). Catalysed by threonine aldolase: HCR03_15840.
  L-Threonine => 2-Oxobutanoate. L-Threonine <=> 2-Oxobutanoate + Ammonia (R00996, EC 4.3.1.19). Catalysed by threonine dehydratase: HCR03_10565.
  L-Serine => L-Tryptophan. L-Serine + Indoleglycerol phosphate <=> L-Tryptophan + D-Glyceraldehyde 3-phosphate + H2O (R02722, EC 4.2.1.20). Catalysed by tryptophan synthase alpha chain: HCR03_00510.
  D-Glycerate <=> Hydroxypyruvate. D-Glycerate + NAD+ <=> Hydroxypyruvate + NADH + H+ (R01388, EC 1.1.1.29). Catalysed by glycerate dehydrogenase: HCR03_12895.
  D-Glycerate => 2-Phospho-D-glycerate. D-Glycerate + ATP <=> 2-Phospho-D-glycerate + ADP (R08572, EC 2.7.1.165). Catalysed by glycerate 2-kinase: HCR03_15610.
  2-Phospho-D-glycerate <=> 3-Phospho-D-glycerate (R01518, EC 5.4.2.11, 5.4.2.12). Catalysed by 2,3-bisphosphoglycerate-dependent phosphoglycerate mutase: gpmA (HCR03_07500); 2,3-bisphosphoglycerate-independent phosphoglycerate mutase: HCR03_06770.

The pathway described above: Glycine, serine and threonine metabolism - Caproicibacter fermentans
KEGG pathway cfem00260
Class: Metabolism > Amino acid metabolism

## Modules complete in this genome
  Threonine biosynthesis, aspartate => homoserine => threonine (M00018)
  Glycine cleavage system (M00621)
